Pentose phosphate pathway in Gimesia maris CA11

Genome GCF_007747015.1 (Planctomycetota); 7 of 8 orthologous groups present.

- Zwf, Glucose-6-phosphate dehydrogenase (COG0364; EC 1.1.1.49): CA11_RS24640 (WP_154901167.1, 519 aa)
  D-glucose 6-phosphate + NADP(+) = 6-phospho-D-glucono-1,5-lactone + NADPH + H(+)
- Pgl, 6-phosphogluconolactonase (COG0363; EC 3.1.1.31): CA11_RS09865 (WP_154898329.1, 316 aa), CA11_RS10730 (WP_002648860.1, 632 aa), CA11_RS28010 (WP_154901568.1, 282 aa)
  6-phospho-D-glucono-1,5-lactone + H2O = 6-phospho-D-gluconate + H(+)
- Gnd, 6-phosphogluconate dehydrogenase (COG0362; EC 1.1.1.44): CA11_RS10955 (WP_002649595.1, 478 aa)
  6-phospho-D-gluconate + NADP(+) = D-ribulose 5-phosphate + CO2 + NADPH
- Rpe, Ribulose-5-phosphate 3-epimerase (COG0036; EC 5.1.3.1): CA11_RS12010 (WP_149302763.1, 234 aa)
  D-ribulose 5-phosphate = D-xylulose 5-phosphate
- RpiB, Ribose 5-phosphate isomerase B (COG0698; EC 5.3.1.6): CA11_RS03620 (WP_002644312.1, 153 aa), CA11_RS05880 (WP_002649207.1, 151 aa)
  aldehydo-D-ribose 5-phosphate = D-ribulose 5-phosphate
- TktA, Transketolase (COG0021; EC 2.2.1.1): CA11_RS19550 (WP_154900393.1, 674 aa)
  D-sedoheptulose 7-phosphate + D-glyceraldehyde 3-phosphate = aldehydo-D-ribose 5-phosphate + D-xylulose 5-phosphate
- TalB, Transaldolase (COG0176; EC 2.2.1.2): CA11_RS24800 (WP_154901185.1, 361 aa), CA11_RS28005 (WP_002645113.1, 221 aa)
  D-sedoheptulose 7-phosphate + D-glyceraldehyde 3-phosphate = D-erythrose 4-phosphate + beta-D-fructose 6-phosphate
Not found in this genome: RpiA (COG0120)
